Pentose and glucuronate interconversions in unclassified Clostridium (metagenomic species pangenome msp_1866)
Subsystem of Gut microbiome atlas model msp_1866, a genome-scale metabolic model of unclassified Clostridium (metagenomic species pangenome msp_1866). It holds 8 reactions.
The model file names no subsystems; reactions are grouped by the subsystem or pathway that their identifiers have in BiGG, VMH, KEGG or MetaCyc, so a group may be only a fragment of its pathway.

- H2O + NADP + 2,5-Dioxopentanoate => NADPH + 2-Oxoglutarate + 2 H+ in the cytosol. 2,5-dioxopentanoate:NADP+ 5-oxidoreductase (EC 1.2.1.26), no gene assigned.
- UTP + Glucose-1-phosphate <=> PPi + UDP-glucose in the cytosol. UTP:alpha-D-glucose-1-phosphate uridylyltransferase (EC 2.7.7.9), no gene assigned.
- ATP + D-Ribulose => ADP + D-Ribulose5-phosphate in the cytosol. ATP:D-ribulose 5-phosphotransferase (EC 2.7.1.16, 2.7.1.47), no gene assigned.
- D-Altronate => H2O + 2-keto-3-deoxygluconate in the cytosol. D-Altronate hydro-lyase (EC 4.2.1.7), no gene assigned.
- ATP + D-Lyxulose => ADP + D-Xylulose5-phosphate in the cytosol. ATP:D-xylulose 5-phosphotransferase (EC 2.7.1.17), no gene assigned.
- L-ribulose-5-phosphate <=> D-Xylulose5-phosphate in the cytosol. L-ribulose-5-phosphate 4-epimerase (EC 5.1.3.4), no gene assigned.
- L-Arabinose <=> L-Ribulose in the cytosol. L-Arabinose ketol-isomerase (EC 5.3.1.4), no gene assigned.
- ATP + L-Ribulose => ADP + L-ribulose-5-phosphate in the cytosol. ATP:L-ribulose 5-phosphotransferase (EC 2.7.1.16), no gene assigned.